EMBL GEMs Tsukamurella pulmonis DSM 44142: Oxidative Phosphorylation
Organism: Tsukamurella pulmonis DSM 44142
18 reactions and 30 genes.
The model file names no subsystems; reactions are grouped by the subsystem or pathway that their identifiers have in BiGG, VMH, KEGG or MetaCyc, so a group may be only a fragment of its pathway.

1. Cytochrome oxidase bd (ubiquinol-8: 2 protons)
   2 H+ [cytosol] + 0.5 O2 [cytosol] + Ubiquinol-8 [cytosol] => H2O [cytosol] + Ubiquinone-8 [cytosol] + 2 H+ [extracellular space]
   Genes: WP_068533278.1 and WP_068566889.1 and WP_068567395.1 and WP_082756699.1

2. Glucose dehydrogenase (ubiquinone-8 as acceptor) (periplasm)
   Ubiquinone-8 [cytosol] + D-Glucose [periplasm] + H2O [periplasm] => Ubiquinol-8 [cytosol] + D-Gluconate [periplasm] + H+ [periplasm]
   Genes: WP_068567666.1

3. L-Lactate dehydrogenase (ubiquinone), EC 1.1.2.3
   L-Lactate + Ubiquinone-8 => Pyruvate + Ubiquinol-8  (cytosol)
   Genes: WP_082756274.1 or WP_082756763.1

4. L-Lactate dehydrogenase (menaquinone), EC 1.1.2.3
   L-Lactate + Menaquinone 8 => Menaquinol 8 + Pyruvate  (cytosol)
   Genes: WP_082756274.1 or WP_082756763.1

5. NADH dehydrogenase (menaquinone-8 & 0 protons)
   H+ + Menaquinone 8 + NADH => Menaquinol 8 + NAD+  (cytosol)
   Genes: WP_068536067.1 or WP_068564028.1

6. NADH dehydrogenase (ubiquinone-8 )
   H+ + NADH + Ubiquinone-8 => NAD+ + Ubiquinol-8  (cytosol)
   Genes: WP_068536067.1 or WP_068564028.1

7. NADH dehydrogenase (demethylmenaquinone-8 & 0 protons)
   2-Demethylmenaquinone 8 + H+ + NADH => 2-Demethylmenaquinol 8 + NAD+  (cytosol)
   Genes: WP_068536067.1 or WP_068564028.1

8. NADPH Quinone Reductase (Ubiquinone-8)
   H+ + NADPH + Ubiquinone-8 => NADP+ + Ubiquinol-8  (cytosol)
   Genes: WP_068567637.1 or WP_068568584.1

9. NADPH Quinone Reductase (Menaquinone-8)
   H+ + Menaquinone 8 + NADPH => Menaquinol 8 + NADP+  (cytosol)
   Genes: WP_068567637.1

10. NADPH Quinone Reductase (2-Demethylmenaquinone-8)
   2-Demethylmenaquinone 8 + H+ + NADPH => 2-Demethylmenaquinol 8 + NADP+  (cytosol)
   Genes: WP_068567637.1

11. NAD transhydrogenase, EC 1.6.1.3
   NAD+ + NADPH => NADH + NADP+  (cytosol)
   Genes: WP_068530682.1 and WP_068531384.1

12. Nitrite Reductase (NADH), EC 1.7.1.4
   5 H+ + 3 NADH + Nitrite => 2 H2O + 3 NAD+ + Ammonium  (cytosol)
   Genes: WP_068566002.1 and WP_068566004.1 and WP_068568850.1

13. QRr
   H+ + NADPH + Ubiquinone => NADP+ + Ubiquinol  (cytosol)
   Genes: WP_068566265.1

14. NAD(P) transhydrogenase, EC 1.6.1.1
   NADH [cytosol] + NADP+ [cytosol] + 2 H+ [extracellular space] => 2 H+ [cytosol] + NAD+ [cytosol] + NADPH [cytosol]
   Genes: WP_068530682.1 and WP_068531384.1

15. NAD(P) transhydrogenase (periplasm), EC 1.6.1.1
   NADH [cytosol] + NADP+ [cytosol] + 2 H+ [periplasm] => 2 H+ [cytosol] + NAD+ [cytosol] + NADPH [cytosol]
   Genes: WP_068530682.1 and WP_068531384.1

16. Thioredoxin reductase (NADPH), EC 1.8.1.9
   H+ + NADPH + Oxidized thioredoxin => NADP+ + Reduced thioredoxin  (cytosol)
   Genes: WP_068533870.1 or WP_068534362.1 or WP_068537427.1 or WP_068564778.1 or WP_068567022.1 or WP_068568292.1

17. CYO1a
   2 H+ [cytosol] + 2 Ferricytochrome c [cytosol] + Ubiquinol [cytosol] => 2 H+ [extracellular space] + 2 Ferrocytochrome c C42H53FeN8O6S2 [cytosol] + Ubiquinone [cytosol]
   Genes: WP_068534164.1 and WP_068534165.1 and WP_068534244.1

18. CYO1b
   0.5 O2 + 2 Ferrocytochrome c C42H53FeN8O6S2 => H2O + 2 Ferricytochrome c  (cytosol)
   Genes: WP_068530164.1 and WP_068533920.1 and WP_068567864.1 and WP_082756929.1

Genes: WP_068534164.1, WP_068534165.1, WP_068534244.1, WP_068530164.1, WP_068533920.1, WP_068567864.1, WP_082756929.1, WP_068533278.1, WP_068566889.1, WP_068567395.1, WP_082756699.1, WP_068567666.1, WP_082756274.1, WP_082756763.1, WP_068536067.1, WP_068564028.1, WP_068567637.1, WP_068568584.1, WP_068530682.1, WP_068531384.1, WP_068566002.1, WP_068566004.1, WP_068568850.1, WP_068566265.1, WP_068533870.1, WP_068534362.1, WP_068537427.1, WP_068564778.1, WP_068567022.1, WP_068568292.1